# Butanoate metabolism - Candidatus Comchoanobacter bicostacola
KEGG pathway gbac00650
Organism: Candidatus Comchoanobacter bicostacola (Prokaryotes > Bacteria > other Gammaproteobacteria > Comchoanobacter)
The steps and any description are KEGG's general ones. This genome's genes are matched to them by orthology.
Class: Metabolism > Carbohydrate metabolism

[Reactions]
* Acetyl-CoA <=> Acetoacetyl-CoA. 2 Acetyl-CoA <=> CoA + Acetoacetyl-CoA (R00238, EC 2.3.1.9). Catalysed by acetyl-CoA C-acetyltransferase: MMH89_01530.
* Succinate <=> Fumarate. Quinone + Succinate <=> Hydroquinone + Fumarate (R02164, EC 1.3.5.1). Catalysed by succinate dehydrogenase flavoprotein subunit: sdhA (MMH89_01775); succinate dehydrogenase iron-sulfur subunit: MMH89_01780.
